Target: Glt28d2
Organism: Mus musculus (translated from human by orthology)
Identifier: Q8BML3

Regulation collected from pathway and interaction resources:
1. Binding partners, no direction known: Atn1 [HPRD, SPIKE; PMID 16713569, 17145710]; Bag4 [HINT, HuRI; PMID 34133714]; Rere [HPRD, SPIKE; PMID 16713569, 17145710]